Clusters of the STRING functional association network
Organism: Cavia porcellus

Mitofusin family, and TORC2 complex binding: PRKN, PINK1, MFN1, CFAP70, MFN2
Dynamin family protein polymerization involved in membrane fission, and Dynamin GTPase effector domain: DNM1L, LOC100730982, CLDN15, PGAM5, MIEF2
Mixed, incl. FUN14 family, and Peptidyl-tRNA hydrolase PTH2: BCL2L13, USP30, FUNDC2, FKBP8, PTRH2, MUL1
Mixed, incl. Pellino family, and Inter-alpha-trypsin inhibitor heavy chain C-terminus: ITIH1, PDZRN4, COIL, ITIH2, SLA2, CDCA7, TRAFD1, ITIH3, PELI3, PELI1, PPM1E, PELI2
Mitochondrial permeability transition pore complex, and Creatine metabolism: PPID, Ckmt1a, SLC25A31, CKMT2, SLC25A4, GATM, SLC25A5, VDAC3, PPIF, H0VXJ2_CAVPO, TSPO2, CKM, ASB9, GAMT, ENSCPOP00000023749, TSPO, VDAC2, Vdac1, ENSCPOP00000029147, CKB
Mitochondrial permeability transition pore complex, and TspO/MBR-related protein: PPID, SLC25A31, SLC25A4, SLC25A5, VDAC3, PPIF, H0VXJ2_CAVPO, TSPO2, ENSCPOP00000023749, TSPO, VDAC2, Vdac1, ENSCPOP00000029147
Mitochondrial permeability transition pore complex, and Porin, eukaryotic type: PPID, SLC25A31, SLC25A5, VDAC3, PPIF, VDAC2, Vdac1
Pellino family, and Inter-alpha-trypsin inhibitor heavy chain C-terminus: ITIH1, ITIH2, ITIH3, PELI3, PELI1, PELI2
Creatine metabolism: Ckmt1a, CKMT2, GATM, CKM, GAMT
Mixed, incl. Apoptosis - multiple species, and Inflammasome complex: GSDMD, BAK1, Diablo, AVEN, H0V0S2_CAVPO, IGDCC4, Bad, LOC100731744, APPL1, NLRC4, H0VET0_CAVPO, Mefv, CXADR, Jaml, APPL2, H0VK31_CAVPO, CASP9, Casp3, BCL2L14, PSTPIP1, APAF1, CASP14, H0VYJ6_CAVPO, MAP11, Bik, XIAP, BCL2, H0W5F0_CAVPO, BIRC7, LOC100722191, NLRP3, LOC100725217, PYCARD, Pmaip1, BOK, LOC100725920, ENSCPOP00000025873, CASP12, HTRA2, BCL2L2, BCL2A1, GLMP, BMF, ENSCPOP00000030204, BCL2L11, CASP6, MCL1, LOC100731649, BAX, BCL2L1
Apoptosis - multiple species, and Apoptosis regulator, Bcl-2, BH2 motif, conserved site: BAK1, Diablo, AVEN, Bad, CASP9, Casp3, APAF1, H0VYJ6_CAVPO, Bik, XIAP, BCL2, H0W5F0_CAVPO, BIRC7, Pmaip1, BOK, LOC100725920, ENSCPOP00000025873, HTRA2, BCL2L2, BCL2A1, GLMP, BMF, BCL2L11, CASP6, MCL1, LOC100731649, BAX, BCL2L1
Bcl-2 family, and BH3-only proteins associate with and inactivate anti-apoptotic BCL-2 members: BAK1, Bad, H0VYJ6_CAVPO, Bik, BCL2, H0W5F0_CAVPO, Pmaip1, BOK, BCL2L2, BCL2A1, GLMP, BMF, BCL2L11, MCL1, BAX, BCL2L1
Bcl-2 family, and BH3-only proteins associate with and inactivate anti-apoptotic BCL-2 members: BAK1, Bad, BCL2, H0W5F0_CAVPO, Pmaip1, BCL2L2, BCL2A1, BCL2L11, MCL1, BAX, BCL2L1
Apoptosis regulator, Bcl-2, BH3 motif, conserved site: BAK1, BCL2, H0W5F0_CAVPO, BAX, BCL2L1
Cytochrome c-mediated apoptotic response, and Response to staurosporine: Diablo, AVEN, CASP9, Casp3, APAF1, XIAP, BIRC7, LOC100725920, ENSCPOP00000025873, HTRA2, CASP6, LOC100731649
Activation of caspases through apoptosome-mediated cleavage, and SMAC (DIABLO) binds to IAPs: Diablo, CASP9, Casp3, APAF1, XIAP, BIRC7
Inflammasome complex, and Caspase activation via Dependence Receptors in the absence of ligand: GSDMD, H0V0S2_CAVPO, IGDCC4, LOC100731744, APPL1, NLRC4, H0VET0_CAVPO, Mefv, CXADR, Jaml, APPL2, H0VK31_CAVPO, PSTPIP1, CASP14, LOC100722191, NLRP3, LOC100725217, PYCARD, CASP12, ENSCPOP00000030204
Inflammasome complex, and DAPIN domain: GSDMD, H0V0S2_CAVPO, LOC100731744, NLRC4, H0VET0_CAVPO, Mefv, H0VK31_CAVPO, PSTPIP1, NLRP3, LOC100725217, PYCARD, CASP12
NLRP3 inflammasome complex: GSDMD, H0VET0_CAVPO, NLRP3, LOC100725217, PYCARD, CASP12
DCC-interacting protein 13-alpha/beta, and Transmembrane protein 198: IGDCC4, APPL1, APPL2, CASP14, ENSCPOP00000030204
Mixed, incl. Peptidase C1A, and Cystatin domain: LGMN, C15orf40, SLC25A1, CTSW, KLHDC9, CST8, Pgc, UBE2J2, LOC100718647, GRN, CTSB, CTSV, CTSE, CTSS, CTSO, NAPSA, CTSC, LOC100722102, REN, IFITM10, CTSZ, LOC101788586, LOC100722377, LOC100721551, CST6, H0WD90_CAVPO, FBXO42, ACAP3, PRSS8, FURIN, CTSF, LOC100713319, LOC100713599, CST3, LOC101788442, CTSH, IFITM5
Mixed, incl. Peptidase C1A, and Cystatin domain: LGMN, C15orf40, SLC25A1, CTSW, KLHDC9, CST8, Pgc, LOC100718647, GRN, CTSB, CTSV, CTSE, CTSS, CTSO, NAPSA, CTSC, LOC100722102, IFITM10, CTSZ, LOC101788586, LOC100722377, LOC100721551, CST6, H0WD90_CAVPO, FBXO42, CTSF, LOC100713319, LOC100713599, CST3, LOC101788442, CTSH, IFITM5
Peptidase C1A, and Cystatin domain: LGMN, CTSW, CST8, Pgc, LOC100718647, CTSB, CTSV, CTSE, CTSS, CTSO, NAPSA, CTSC, LOC100722102, IFITM10, CTSZ, LOC101788586, LOC100721551, CST6, H0WD90_CAVPO, CTSF, LOC100713319, LOC100713599, CST3, LOC101788442, CTSH, IFITM5
Peptidase C1A, and Proteinase inhibitor I25, cystatin, conserved site: LGMN, CTSW, Pgc, LOC100718647, CTSB, CTSV, CTSE, CTSS, CTSO, NAPSA, CTSC, IFITM10, CTSZ, LOC100721551, CST6, H0WD90_CAVPO, CTSF, LOC100713599, CST3, LOC101788442, CTSH
Peptidase C1A, and Xylanase inhibitor N-terminal: CTSW, LOC100718647, CTSB, CTSV, CTSE, CTSS, CTSO, NAPSA, CTSC, IFITM10, CTSZ, H0WD90_CAVPO, CTSF, LOC100713599, CTSH
Peptidase C1A: LOC100718647, CTSB, CTSV, CTSS, CTSO, CTSC, CTSZ, H0WD90_CAVPO, CTSF, CTSH
Kininogen binding, and Basement membrane disassembly: LOC100718647, CTSB, CTSV, CTSS, CTSH
Cystatin domain, and CD225/Dispanin family: CST8, LOC100722102, LOC101788586, LOC100713319, IFITM5
Mixed, incl. Positive regulation of inflammatory response to wounding, and Citrate transmembrane transporter activity: C15orf40, SLC25A1, KLHDC9, GRN, LOC100722377
Mixed, incl. Neurotrophin production, and Renin-angiotensin regulation of aldosterone production: UBE2J2, REN, ACAP3, PRSS8, FURIN
Mixed, incl. NACHT domain, and Pancreatic ribonuclease: NLRC3, CIITA, RFX8, RFXANK, NFYB, NLRP14, RNH1, RFXAP, NLRC5, LRRC74A, RFX6, LOC100720895, LOC100717209, NWD1, NFYA, RFX5, RFX7, NLRX1, NFYC, LOC100717485, LOC100716663
RFX-like DNA-binding protein, and CCAAT-binding factor complex: CIITA, RFX8, RFXANK, NFYB, RFXAP, NLRC5, RFX6, NFYA, RFX5, RFX7, NFYC
Mixed, incl. RFX5, N-terminal, and Positive regulation of MHC class I biosynthetic process: CIITA, RFXANK, RFXAP, RFX6, RFX5, RFX7
IRE1-TRAF2-ASK1 complex, and Parallel fiber: ERN1, ERN2, MAP3K6, TRAF4, DAB2IP, MAP3K5
Ribonuclease A activity, and NOD2, winged helix domain: NLRC3, NLRP14, RNH1, LOC100720895, LOC100717209, LOC100716663
Cytosolic ribosome: RPS13, RPS12, RPS8, Rpl23a, RPS21, RPL4, Rpl9, RPL10A, RPLP2, RPSA, RACK1, RPL3, Rpl28, RPS25, RPL6, RPS17, RPS11, RPS3A, EEF2, RPL19, Rpl22, RPL8, RPLP0, RPS9, RPL7, RPS28, RPS14, RPL13, RPL32, Rpl18, H0W9V1_CAVPO, RPS5, RPL36, Rps26, RPS15A, RPL14, Rpl18a, ENSCPOP00000023551, Rps15, Rps29, RPL34, Rps16, Rps20, RPL5, RPL38, RPL10, RPL29, Rps3, RPS23, RPL30, RPS19, RPL24, RPL7A, ENSCPOP00000031574, RPL15, Rps24, RPL13A, RPS10-NUDT3
Cytosolic ribosome: RPS13, RPS12, RPS8, Rpl23a, RPS21, RPL4, Rpl9, RPL10A, RPLP2, RPSA, RACK1, RPL3, RPS25, RPL6, RPS17, RPS11, RPS3A, EEF2, RPL19, Rpl22, RPL8, RPLP0, RPS9, RPL7, RPS28, RPS14, RPL13, RPL32, Rpl18, H0W9V1_CAVPO, RPS5, RPL36, Rps26, RPS15A, RPL14, ENSCPOP00000023551, Rps15, Rps29, RPL34, RPL5, RPL38, RPL10, RPL29, Rps3, RPS23, RPL30, RPS19, RPL24, RPL7A, ENSCPOP00000031574, RPL15, Rps24, RPS10-NUDT3
Nonsense Mediated Decay (NMD) independent of the Exon Junction Complex (EJC): RPS13, RPS12, RPS8, Rpl23a, RPS21, RPL4, RPL10A, RPLP2, RPSA, RACK1, RPL3, RPS25, RPL6, RPS17, RPS11, RPS3A, EEF2, RPL19, Rpl22, RPL8, RPS9, RPL7, RPS28, RPS14, RPL13, RPL32, H0W9V1_CAVPO, RPS5, Rps26, RPS15A, RPL14, ENSCPOP00000023551, Rps15, Rps29, RPL34, RPL5, RPL38, RPL29, Rps3, RPS23, RPL30, RPS19, RPL7A, RPL15, Rps24, RPS10-NUDT3
Cytosolic ribosome: RPS13, RPS12, Rpl23a, RPS21, RPL4, RPL10A, RPLP2, RPSA, RACK1, RPL3, RPL6, RPS11, RPS3A, EEF2, RPL19, Rpl22, RPL8, RPS9, RPL7, RPS28, RPS14, RPL13, RPL32, H0W9V1_CAVPO, Rps26, RPS15A, RPL14, ENSCPOP00000023551, Rps15, Rps29, RPL34, RPL5, RPL38, RPL29, Rps3, RPS23, RPL30, RPS19, RPL7A, RPL15
Cytosolic ribosome: RPS13, RPS12, RPS21, RPL4, RPL10A, RPLP2, RPSA, RACK1, RPL3, RPL6, RPS11, RPS3A, EEF2, RPL19, Rpl22, RPS9, RPL7, RPS28, RPS14, RPL13, RPL32, H0W9V1_CAVPO, Rps26, RPS15A, RPL14, ENSCPOP00000023551, Rps29, RPL34, RPL5, RPL38, RPL29, RPL30, RPS19, RPL7A, RPL15
